GMP biosynthesis via salvage pathway in Lactobacillus helveticus DPC 4571

Class: Purine metabolism. Proteins placed by automatic annotation (unreviewed entries).

Sub-pathway: GMP from guanine
Step 1 of 1: hypoxanthine phosphoribosyltransferase (EC 2.4.2.8). Genes: lhv_0646 (A8YU64), lhv_1180 (A8YVD1)
  GMP + diphosphate = guanine + 5-phospho-alpha-D-ribose 1-diphosphate [RHEA:25424]
  IMP + diphosphate = hypoxanthine + 5-phospho-alpha-D-ribose 1-diphosphate [RHEA:17973]
